Carbohydrate-active enzymes of one genome, by CAZy family (locus or protein name [GenBank protein]).
Glycoside Hydrolases (GH) in 45 proteins; GlycosylTransferases (GT) in 75 proteins; Polysaccharide Lyases (PL) in 1 proteins; Carbohydrate Esterases (CE) in 5 proteins; Carbohydrate-Binding Modules (CBM) in 10 proteins

GH1 (1): IHQ71_22065 [UVC12031.1]
GH2 (3): IHQ71_03130 [UVC09631.1]; IHQ71_13755 [UVC11546.1]; IHQ71_26335 [UVC08605.1]
GH3 (1): IHQ71_09830 (NagZ) [UVC10845.1]
GH5 (2): IHQ71_03125 [UVC11753.1]; IHQ71_26045 [UVC12099.1]
GH10 (1): IHQ71_26385 [UVC08615.1]
GH12 (2): IHQ71_13010 [UVC11408.1]; IHQ71_14305 [UVC11654.1]
GH13 (4): IHQ71_22305 [UVC07887.1]; IHQ71_15015 (TreY) [UVC06579.1]; IHQ71_18350 [UVC07174.1]; IHQ71_30175 (fragment) [UVC12508.1]
GH16 (2): IHQ71_26400 [UVC08618.1]; IHQ71_21450 [UVC07732.1]
GH19 (1): IHQ71_06950 [UVC10335.1]
GH23 (4): IHQ71_16730 [UVC06890.1]; IHQ71_26590 [UVC08654.1]; IHQ71_08160 [UVC10552.1]; IHQ71_24425 [UVC12075.1]
GH25 (2): IHQ71_16755 [UVC06893.1]; IHQ71_05455 [UVC10053.1]
GH43+CBM91 (1): IHQ71_13735 [UVC11542.1]
GH51 (1): IHQ71_15225 [UVC06616.1]
GH102 (1): IHQ71_25555 [UVC08471.1]
GH103 (4): IHQ71_21190 [UVC07688.1]; IHQ71_25360 [UVC08436.1]; IHQ71_16760 [UVC06894.1]; IHQ71_02740 [UVC09563.1]
GH113 (1): IHQ71_21790 [UVC07792.1]
GH127 (1): IHQ71_22600 [UVC07939.1]
GH128 (2): IHQ71_21315 [UVC07709.1]; IHQ71_11615 [UVC11161.1]
GH144 (2): IHQ71_31230 [UVC12679.1]; IHQ71_29645 [UVC12203.1]
GH191 (1): IHQ71_11380 [UVC11119.1]
GHnc (2): IHQ71_04890 [UVC11778.1]; IHQ71_31190 [UVC12463.1]
GT1 (4): IHQ71_17275 [UVC06980.1]; IHQ71_10720 [UVC11007.1]; IHQ71_10750 [UVC11011.1]; IHQ71_17285 [UVC06982.1]
GT2 (21): IHQ71_26430 [UVC08623.1]; IHQ71_26455 [UVC08628.1]; IHQ71_06070 [UVC10171.1]; IHQ71_26460 [UVC08629.1]; IHQ71_20425 [UVC07548.1]; IHQ71_14275 [UVC11648.1]; IHQ71_14280 [UVC11649.1]; IHQ71_19670 [UVC07414.1]; IHQ71_20415 [UVC07546.1]; IHQ71_14350 [UVC11663.1]; IHQ71_14290 [UVC11651.1]; IHQ71_20420 [UVC07547.1]; IHQ71_14255 [UVC11644.1]; IHQ71_17345 [UVC06993.1]; IHQ71_14300 [UVC11653.1]; IHQ71_14340 [UVC11661.1]; IHQ71_17775 [UVC07070.1]; IHQ71_14335 [UVC11660.1]; IHQ71_28685 [UVC09036.1]; IHQ71_23760 [UVC08140.1]; IHQ71_28770 [UVC12138.1]
GT2+GT4 (1): IHQ71_17350 [UVC06994.1]
GT4 (18): IHQ71_10290 [UVC10929.1]; IHQ71_18360 [UVC07176.1]; IHQ71_03340 [UVC09669.1]; IHQ71_17325 [UVC06989.1]; IHQ71_21410 [UVC07726.1]; IHQ71_17520 [UVC07024.1]; IHQ71_21390 [UVC07723.1]; IHQ71_09265 [UVC10746.1]; IHQ71_10310 [UVC10933.1]; IHQ71_14345 [UVC11662.1]; IHQ71_03110 [UVC09628.1]; IHQ71_17280 [UVC06981.1]; IHQ71_23755 [UVC08139.1]; IHQ71_10080 [UVC10890.1]; IHQ71_23750 [UVC08138.1]; IHQ71_26095 (fragment) [UVC12102.1]; IHQ71_26055 (fragment) [UVC12100.1]; IHQ71_09290 [UVC11842.1]
GT5 (2): IHQ71_12220 (GlgA) [UVC11267.1]; IHQ71_21885 (GlgA) [UVC07811.1]
GT14 (1): IHQ71_06530 [UVC10256.1]
GT19 (1): IHQ71_11260 (LpxB) [UVC11100.1]
GT20 (1): IHQ71_00575 (OtsA) [UVC09166.1]
GT26 (4): IHQ71_04965 [UVC09965.1]; IHQ71_14355 [UVC11664.1]; IHQ71_26065 [UVC08556.1]; IHQ71_26415 (fragment) [UVC12105.1]
GT28 (2): IHQ71_09165 [UVC10728.1]; IHQ71_16635 (MurG) [UVC06874.1]
GT30 (1): IHQ71_03485 (WaaA) [UVC09695.1]
GT35 (1): IHQ71_21870 [UVC07808.1]
GT41 (3): IHQ71_11070 [UVC11067.1]; IHQ71_06060 [UVC10169.1]; IHQ71_13725 [UVC11541.1]
GT51 (5): IHQ71_03940 (PbpC) [UVC09777.1]; IHQ71_06895 [UVC10325.1]; IHQ71_03085 [UVC09623.1]; IHQ71_12725 [UVC11355.1]; IHQ71_25235 (MtgA) [UVC12084.1]
GT70 (1): IHQ71_03105 [UVC09627.1]
GT73 (1): IHQ71_17525 [UVC07025.1]
GT83 (1): IHQ71_28775 [UVC09053.1]
GT84+GH189+GH94 (1): IHQ71_07615 [UVC10461.1]
GT107+GT107 (1): IHQ71_19040 [UVC07295.1]
GT119 (1): IHQ71_16640 (FtsW) [UVC06875.1]
GTnc (3): IHQ71_21405 [UVC07725.1]; IHQ71_05265 [UVC10019.1]; IHQ71_06495 [UVC10249.1]
PL12 (1): IHQ71_26040 [UVC08553.1]
CE4 (1): IHQ71_06690 (PuuE) [UVC10286.1]
CE9 (3): IHQ71_02195 (NagA) [UVC09461.1]; IHQ71_16340 (NagA) [UVC06821.1]; IHQ71_03925 (NagA) [UVC09774.1]
CE11 (1): IHQ71_16135 [UVC06784.1]
CBM48 (1): IHQ71_30180 [UVC12509.1]
CBM48+GH13 (4): IHQ71_14995 (GlgX) [UVC06575.1]; IHQ71_15035 (TreZ) [UVC06581.1]; IHQ71_21875 (GlgB) [UVC07809.1]; IHQ71_21925 (GlgX) [UVC07819.1]
CBM50 (3): IHQ71_05365 [UVC10037.1]; IHQ71_21145 [UVC07679.1]; IHQ71_08460 [UVC11827.1]
CBM50+CBM50 (1): IHQ71_09880 [UVC10854.1]

The entry described above is Rhizobium sp. TH2.